Organism: Ectothiorhodospira marina. Proteins placed by automatic annotation (unreviewed entries).

Sub-pathway: D-glycero-alpha-D-manno-heptose 7-phosphate and D-glycero-beta-D-manno-heptose 7-phosphate from sedoheptulose 7-phosphate
Step 1 of 1: D-sedoheptulose-7-phosphate isomerase (EC 5.3.1.28). Genes: gmhA (SAMN05444515_10295, A0A1H7HEF4)
  2 D-sedoheptulose 7-phosphate = D-glycero-alpha-D-manno-heptose 7-phosphate + D-glycero-beta-D-manno-heptose 7-phosphate [RHEA:27489]

Pathway: D-glycero-D-manno-heptose 7-phosphate biosynthesis (carbohydrate biosynthesis) in Ectothiorhodospira marina.
